Organism: Aspergillus felis. Proteins placed by automatic annotation (unreviewed entries).

Member: very-long-chain (3R)-3-hydroxyacyl-CoA dehydratase (EC 4.2.1.134). Genes: CNMCM7691_004593 (A0A8H6QSG0), CNMCM7691_007363 (A0A8H6QVC3)
  a very-long-chain (3R)-3-hydroxyacyl-CoA = a very-long-chain (2E)-enoyl-CoA + H2O [RHEA:45812]
Member: very-long-chain 3-oxoacyl-CoA reductase (EC 1.1.1.330). Genes: CNMCM7691_004149 (A0A8H6QNM2)
  a very-long-chain (3R)-3-hydroxyacyl-CoA + NADP(+) = a very-long-chain 3-oxoacyl-CoA + NADPH + H(+) [RHEA:48680]

Pathway: fatty acid biosynthesis (lipid metabolism) in Aspergillus felis.
